A KEGG organism pathway
Organism: Cyclobacterium marinum (Prokaryotes > Bacteria > Bacteroidota > Cyclobacterium)
Genes are placed on KEGG's reference pathway by orthology. The organism may not use every step.

Reaction sequence 1:
Step 1: Pyruvate + Thiamin diphosphate => 2-(alpha-Hydroxyethyl)thiamine diphosphate. Pyruvate + Thiamin diphosphate <=> 2-(alpha-Hydroxyethyl)thiamine diphosphate + CO2 (R00014, EC 1.2.4.1). Catalysed by pyruvate dehydrogenase E1 component subunit alpha: Cycma_2340; pyruvate dehydrogenase E1 component subunit beta: Cycma_0429.
Step 2: 2-(alpha-Hydroxyethyl)thiamine diphosphate + Enzyme N6-(lipoyl)lysine <=> [Dihydrolipoyllysine-residue acetyltransferase] S-acetyldihydrolipoyllysine + Thiamin diphosphate (R03270, EC 1.2.4.1). Catalysed by pyruvate dehydrogenase E1 component subunit alpha: Cycma_2340; pyruvate dehydrogenase E1 component subunit beta: Cycma_0429.
Step 3: [Dihydrolipoyllysine-residue acetyltransferase] S-acetyldihydrolipoyllysine <=> Acetyl-CoA + Enzyme N6-(dihydrolipoyl)lysine. Acetyl-CoA + Enzyme N6-(dihydrolipoyl)lysine <=> CoA + [Dihydrolipoyllysine-residue acetyltransferase] S-acetyldihydrolipoyllysine (R02569, EC 2.3.1.12). Catalysed by pyruvate dehydrogenase E2 component (dihydrolipoyllysine-residue acetyltransferase): Cycma_0702.
  Alternative to steps 1-3: Pyruvate => Acetyl-CoA. Pyruvate + CoA + NAD+ <=> Acetyl-CoA + CO2 + NADH + H+ (R00209, EC 1.2.1.104). Catalysed by pyruvate dehydrogenase E1 component subunit alpha: Cycma_2340; pyruvate dehydrogenase E1 component subunit beta: Cycma_0429; dihydrolipoyl dehydrogenase: Cycma_2502, Cycma_3205; pyruvate dehydrogenase E2 component (dihydrolipoyllysine-residue acetyltransferase): Cycma_0702. Alternatively: 2 Reduced ferredoxin + Acetyl-CoA + CO2 + 2 H+ <=> 2 Oxidized ferredoxin + Pyruvate + CoA (R01196, EC 1.2.7.1, 1.2.7.11). Catalysed by 2-oxoglutarate/2-oxoacid ferredoxin oxidoreductase subunit alpha: Cycma_0109; 2-oxoglutarate/2-oxoacid ferredoxin oxidoreductase subunit beta: Cycma_0110; pyruvate-ferredoxin/flavodoxin oxidoreductase: Cycma_4552. Alternatively: Pyruvate + CoA + Oxidized flavodoxin <=> Acetyl-CoA + CO2 + Reduced flavodoxin (R10866, EC 1.2.8.1). Catalysed by pyruvate-ferredoxin/flavodoxin oxidoreductase: Cycma_4552.
Step 4: Enzyme N6-(dihydrolipoyl)lysine <=> Enzyme N6-(lipoyl)lysine. Enzyme N6-(dihydrolipoyl)lysine + NAD+ <=> Enzyme N6-(lipoyl)lysine + NADH + H+ (R07618, EC 1.8.1.4). Catalysed by dihydrolipoyl dehydrogenase: Cycma_2502, Cycma_3205.

Reaction sequence 2:
Step 1: Phosphoenolpyruvate + CO2 => Oxaloacetate. Orthophosphate + Oxaloacetate <=> H2O + Phosphoenolpyruvate + CO2 (R00345, EC 4.1.1.31). Catalysed by phosphoenolpyruvate carboxylase: Cycma_2870.
Step 2: Oxaloacetate <=> (S)-Malate. (S)-Malate + NAD+ <=> Oxaloacetate + NADH + H+ (R00342, EC 1.1.1.37). Catalysed by malate dehydrogenase: Cycma_2394.

Further reactions:
  (S)-Malate <=> Pyruvate + CO2. (S)-Malate + NADP+ <=> Pyruvate + CO2 + NADPH + H+ (R00216, EC 1.1.1.40). Catalysed by malate dehydrogenase (oxaloacetate-decarboxylating)(NADP+): Cycma_0456.
  Phosphoenolpyruvate => Pyruvate. ATP + Pyruvate <=> ADP + Phosphoenolpyruvate (R00200, EC 2.7.1.40). Catalysed by pyruvate kinase: Cycma_0533, Cycma_3369.
  Acetate <=> Acetyl adenylate. ATP + Acetate <=> Diphosphate + Acetyl adenylate (R00316, EC 6.2.1.1). Catalysed by acetyl-CoA synthetase: Cycma_1581.
  Acetyl adenylate <=> Acetyl-CoA. Acetyl adenylate + CoA <=> AMP + Acetyl-CoA (R00236, EC 6.2.1.1). Catalysed by acetyl-CoA synthetase: Cycma_1581.
  Acetyl-CoA => Acetoacetyl-CoA. 2 Acetyl-CoA <=> CoA + Acetoacetyl-CoA (R00238, EC 2.3.1.9). Catalysed by acetyl-CoA C-acetyltransferase: Cycma_2693.
  Acetyl-CoA => (S)-Malate. (S)-Malate + CoA <=> Acetyl-CoA + H2O + Glyoxylate (R00472, EC 2.3.3.9). Catalysed by malate synthase: Cycma_4371.
  Acetyl-CoA => Malonyl-CoA. ATP + Acetyl-CoA + HCO3- <=> ADP + Orthophosphate + Malonyl-CoA (R00742, EC 6.4.1.2). Catalysed by acetyl-CoA carboxylase, biotin carboxylase subunit: Cycma_0992; acetyl-CoA carboxylase carboxyl transferase subunit alpha: Cycma_4646; acetyl-CoA carboxylase carboxyl transferase subunit beta: Cycma_2803; acetyl-CoA carboxylase biotin carboxyl carrier protein: Cycma_0991.
  Acetyl-CoA => alpha-Isopropylmalate. alpha-Isopropylmalate + CoA <=> Acetyl-CoA + 3-Methyl-2-oxobutanoic acid + H2O (R01213, EC 2.3.3.13). Catalysed by 2-isopropylmalate synthase: Cycma_1011, Cycma_2379.
  (R)-Lactate <=> Pyruvate. (R)-Lactate + NAD+ <=> Pyruvate + NADH + H+ (R00704, EC 1.1.1.28). Catalysed by D-lactate dehydrogenase: Cycma_1790.
  Oxaloacetate <=> Phosphoenolpyruvate. ATP + Oxaloacetate <=> ADP + Phosphoenolpyruvate + CO2 (R00341, EC 4.1.1.49). Catalysed by phosphoenolpyruvate carboxykinase (ATP): Cycma_4989.
  Phosphoenolpyruvate => Pyruvate. Nucleoside triphosphate + Pyruvate <=> NDP + Phosphoenolpyruvate (R02320, EC 2.7.1.40). Catalysed by pyruvate kinase: Cycma_0533, Cycma_3369.
  (S)-Malate <=> Fumarate. (S)-Malate <=> Fumarate + H2O (R01082, EC 4.2.1.2). Catalysed by fumarate hydratase, class II: Cycma_1041.
  Ethanol <=> Acetaldehyde. Ethanol + NADP+ <=> Acetaldehyde + NADPH + H+ (R00746, EC 1.1.1.2). Catalysed by alcohol dehydrogenase (NADP+): Cycma_3528, Cycma_3529.
  Acetaldehyde <=> Acetate. Acetaldehyde + NAD+ + H2O <=> Acetate + NADH + H+ (R00710, EC 1.2.1.3). Catalysed by aldehyde dehydrogenase (NAD+): Cycma_0478.
  Acetaldehyde <=> Acetate. Acetaldehyde + NADP+ + H2O <=> Acetate + NADPH + H+ (R00711, EC 1.2.1.-). Catalysed by aldehyde dehydrogenase: Cycma_3926.
  Ethanol <=> Acetaldehyde. Ethanol + NAD+ <=> Acetaldehyde + NADH + H+ (R00754, EC 1.1.1.1). Catalysed by S-(hydroxymethyl)glutathione dehydrogenase / alcohol dehydrogenase: Cycma_4111.
  (R)-S-Lactoylglutathione => (R)-Lactate. (R)-S-Lactoylglutathione + H2O <=> Glutathione + (R)-Lactate (R01736, EC 3.1.2.6). Catalysed by hydroxyacylglutathione hydrolase: Cycma_0482.
  (R)-Lactaldehyde <=> Methylglyoxal. (R)-Lactaldehyde + NAD+ <=> Methylglyoxal + NADH + H+ (R02527, EC 1.1.1.79). Catalysed by glyoxylate/hydroxypyruvate reductase: Cycma_4269.
  (R)-S-Lactoylglutathione <=> Methylglyoxal. (R)-S-Lactoylglutathione <=> Glutathione + Methylglyoxal (R02530, EC 4.4.1.5). Catalysed by lactoylglutathione lyase: Cycma_2627.

The pathway described above: Pyruvate metabolism - Cyclobacterium marinum
KEGG pathway cmr00620
Class: Metabolism > Carbohydrate metabolism

Modules complete in this genome:
  CAM (Crassulacean acid metabolism), dark (M00168)
  Pyruvate oxidation, pyruvate => acetyl-CoA (M00307)
